Homologous recombination - Xanthomonas bundabergensis
KEGG pathway xbn03440
Organism: Xanthomonas bundabergensis (Prokaryotes > Bacteria > other Gammaproteobacteria > Xanthomonas)
The steps and any description are KEGG's general ones. This genome's genes are matched to them by orthology.
Only part of this genome's gene assignments is listed here.
Class: Genetic Information Processing > Replication and repair

Genes
* pnp (AB3X10_14645): polyribonucleotide nucleotidyltransferase [K00962; EC 2.7.7.8]
* ruvC (AB3X10_06125): crossover junction endodeoxyribonuclease RuvC [K01159; EC 3.1.21.10]
* dnaG (AB3X10_02725): DNA primase [K02316; EC 2.7.7.101]
* polA (AB3X10_22185): DNA polymerase I [K02335; EC 2.7.7.7]
* dnaE (AB3X10_08245): DNA polymerase III subunit alpha [K02337; EC 2.7.7.7]
* dnaN (AB3X10_00010): DNA polymerase III subunit beta [K02338; EC 2.7.7.7]
* holA (AB3X10_15190): DNA polymerase III subunit delta [K02340; EC 2.7.7.7]
* dnaQ (AB3X10_17135): DNA polymerase III subunit epsilon [K02342; EC 2.7.7.7]
* dnaX (AB3X10_17060): DNA polymerase III subunit gamma/tau [K02343; EC 2.7.7.7]
* ruvA (AB3X10_06130): Holliday junction branch migration protein RuvA [K03550]
* ruvB (AB3X10_06140): holliday junction DNA helicase RuvB [K03551; EC 5.6.2.4]
* recA (AB3X10_13180): recombination protein RecA [K03553]
* recX (AB3X10_13175): regulatory protein [K03565]
* recD (AB3X10_00700): exodeoxyribonuclease V alpha subunit [K03581; EC 3.1.11.5]
* recB (AB3X10_00695): exodeoxyribonuclease V beta subunit [K03582; EC 3.1.11.5]
* recC (AB3X10_00690): exodeoxyribonuclease V gamma subunit [K03583; EC 3.1.11.5]
* recO (AB3X10_15700): DNA repair protein RecO (recombination protein O) [K03584]
* recF (AB3X10_00015): DNA replication and repair protein RecF [K03629]
* recN (AB3X10_09930): DNA repair protein RecN (Recombination protein N) [K03631]
* recQ (AB3X10_06215): ATP-dependent DNA helicase RecQ [K03654; EC 5.6.2.4]
* recG (AB3X10_05060): ATP-dependent DNA helicase RecG [K03655; EC 5.6.2.4]
* uvrD (AB3X10_22405): DNA helicase II [K03657; EC 5.6.2.4]
* AB3X10_03040: primosomal protein N' [K04066; EC 5.6.2.4]
* recJ (AB3X10_12320): single-stranded-DNA-specific exonuclease [K07462; EC 3.1.-.-]
